beta-Alanine metabolism - Aeromonas oralensis
KEGG pathway aoj00410
Organism: Aeromonas oralensis (Prokaryotes > Bacteria > other Gammaproteobacteria > Aeromonas)
Derived from the reference map by orthology, which does not show that the pathway is active here.
Only part of this genome's gene assignments is listed here.
Class: Metabolism > Metabolism of other amino acids

## Reactions
- Propenoyl-CoA <=> 3-Hydroxypropionyl-CoA. 3-Hydroxypropionyl-CoA <=> Propenoyl-CoA + H2O (R03045, EC 4.2.1.17). Catalysed by 3-hydroxyacyl-CoA dehydrogenase / enoyl-CoA hydratase / 3-hydroxybutyryl-CoA epimerase: fadJ (ACPDZI_10490); 3-hydroxyacyl-CoA dehydrogenase / enoyl-CoA hydratase / 3-hydroxybutyryl-CoA epimerase / enoyl-CoA isomerase: fadB (ACPDZI_23175).
- 3-Oxopropanoate => Acetyl-CoA. 3-Oxopropanoate + CoA + NAD+ <=> Acetyl-CoA + CO2 + NADH + H+ (R00705, EC 1.2.1.18, 1.2.1.27). Catalysed by malonate-semialdehyde dehydrogenase (acetylating) / methylmalonate-semialdehyde dehydrogenase: ACPDZI_10090.
- 3-Oxopropanoate => Acetyl-CoA. 3-Oxopropanoate + CoA + NADP+ <=> Acetyl-CoA + CO2 + NADPH + H+ (R00706, EC 1.2.1.18). Catalysed by malonate-semialdehyde dehydrogenase (acetylating) / methylmalonate-semialdehyde dehydrogenase: ACPDZI_10090.
- beta-Alanine <=> 3-Oxopropanoate. beta-Alanine + 2-Oxoglutarate <=> 3-Oxopropanoate + L-Glutamate (R00908, EC 2.6.1.19). Catalysed by 4-aminobutyrate aminotransferase / (S)-3-amino-2-methylpropionate transaminase / 5-aminovalerate transaminase: gabT (ACPDZI_15345).
- beta-Alanine => Pantothenate. ATP + (R)-Pantoate + beta-Alanine <=> AMP + Diphosphate + Pantothenate (R02473, EC 6.3.2.1). Catalysed by pantoate--beta-alanine ligase: panC (ACPDZI_18260).
- 5,6-Dihydrouracil <=> 3-Ureidopropionate. 5,6-Dihydrouracil + H2O <=> 3-Ureidopropionate (R02269, EC 3.5.2.2). Catalysed by dihydropyrimidinase: hydA (ACPDZI_10550).
